One subsystem of EMBL GEMs Crenotalea thermophila DSM 14807, a genome-scale metabolic model of Crenotalea thermophila DSM 14807: 49 reactions and 21 genes.
The model file names no subsystems; reactions are grouped by the subsystem or pathway that their identifiers have in BiGG, VMH, KEGG or MetaCyc, so a group may be only a fragment of its pathway.

reaction | equation | compartment | EC | gene rule | PMID
L arabinitol transport via passive diffusion | L Arabinitol [extracellular space] <-> L Arabinitol [cytosol] | several | - | - | -
L-arabinose transport via proton symport | L-Arabinose [extracellular space] + H+ [extracellular space] <-> L-Arabinose [cytosol] + H+ [cytosol] | several | - | WP_092458772.1 | -
Cadminum transport out via antiport | Cadmium [cytosol] + H+ [extracellular space] + Potassium [extracellular space] -> H+ [cytosol] + Potassium [cytosol] + Cadmium [extracellular space] | several | - | WP_092458262.1 | -
Citrate transport in via Co complex | Citrate [extracellular space] + Co2+ [extracellular space] + H+ [extracellular space] -> Citrate [cytosol] + Co2+ [cytosol] + H+ [cytosol] | several | - | - | -
Copper export via ATPase | ATP [cytosol] + Cu2+ [cytosol] + H2O [cytosol] -> ADP [cytosol] + H+ [cytosol] + Phosphate [cytosol] + Cu2+ [extracellular space] | several | 3.6.3.4 | WP_092457576.1 or WP_092459386.1 | -
Cytidine transport in via proton symport | Cytidine [extracellular space] + H+ [extracellular space] -> Cytidine [cytosol] + H+ [cytosol] | several | - | WP_092460070.1 | -
Dodecanoate transport via proton symport | Dodecanoate (n-C12:0) [periplasm] + H+ [periplasm] -> Dodecanoate (n-C12:0) [cytosol] + H+ [cytosol] | several | - | - | -
D-serine transport via proton symport | H+ [extracellular space] + D-Serine [extracellular space] <-> H+ [cytosol] + D-Serine [cytosol] | several | - | - | -
Iron (II) transport via ABC system | ATP [cytosol] + H2O [cytosol] + Fe2+ [extracellular space] -> ADP [cytosol] + Fe2+ [cytosol] + H+ [cytosol] + Phosphate [cytosol] | several | - | WP_092458914.1 | -
Folate transport via proton simport | H+ [extracellular space] + Folate [extracellular space] <-> H+ [cytosol] + Folate [cytosol] | several | - | - | -
D-fructose transport in via proton symport (periplasm) | D-Fructose [periplasm] + H+ [periplasm] -> D-Fructose [cytosol] + H+ [cytosol] | several | - | WP_092458772.1 | -
D galactose transport in via proton symport | D-Galactose [extracellular space] + H+ [extracellular space] -> D-Galactose [cytosol] + H+ [cytosol] | several | - | WP_092458772.1 or WP_092460761.1 | -
Galactitol transport via PEP:Pyr PTS | Phosphoenolpyruvate [cytosol] + Galactitol [extracellular space] -> Galactitol 1-phosphate [cytosol] + Pyruvate [cytosol] | several | - | - | -
D-galacturonate transport via proton symport, reversible | D-Galacturonate [extracellular space] + H+ [extracellular space] <-> D-Galacturonate [cytosol] + H+ [cytosol] | several | - | WP_092456994.1 | -
D gluconate transport via proton symport | H+ [extracellular space] + D Gluconate [extracellular space] -> H+ [cytosol] + D Gluconate [cytosol] | several | - | WP_092458315.1 | -
D-gluconate transport via proton symport, reversible | D-Gluconate [extracellular space] + H+ [extracellular space] <-> D-Gluconate [cytosol] + H+ [cytosol] | several | - | WP_092458315.1 | -
D-glucuronate transport via proton symport, reversible | D-Glucuronate [extracellular space] + H+ [extracellular space] <-> D-Glucuronate [cytosol] + H+ [cytosol] | several | - | WP_092456994.1 | -
Glucan transport via ATP transporter | ATP [cytosol] + H2O [cytosol] + Beta-1,3/1,4-glucan (Barley, n=6, Glc beta1->3,4 Glc) [extracellular space] -> ADP [cytosol] + H+ [cytosol] + Phosphate [cytosol] + Beta-1,3/1,4-glucan (Barley, n=6, Glc beta1->3,4 Glc) [cytosol] | several | - | - | -
Glucan transport via ATP transporter | ATP [cytosol] + H2O [cytosol] + Beta-1,3/1,4-glucan (Barley, n=4, Glc beta1->3,4 Glc) [extracellular space] -> ADP [cytosol] + H+ [cytosol] + Phosphate [cytosol] + Beta-1,3/1,4-glucan (Barley, n=4, Glc beta1->3,4 Glc) [cytosol] | several | - | - | -
L glutamate transport via proton symport  reversible | L-Glutamate [extracellular space] + H+ [extracellular space] <-> L-Glutamate [cytosol] + H+ [cytosol] | several | - | WP_092459060.1 | -
Na+/glutamate symport | L-Glutamate [extracellular space] + Sodium [extracellular space] -> L-Glutamate [cytosol] + Sodium [cytosol] | several | - | WP_092459060.1 | -
Glycerol transport via uniport (facilitated diffusion) | Glycerol [extracellular space] -> Glycerol [cytosol] | several | - | WP_092456443.1 | -
Hexadecanoate transport via proton symport | H+ [periplasm] + Hexadecanoate (n-C16:0) [periplasm] -> H+ [cytosol] + Hexadecanoate (n-C16:0) [cytosol] | several | - | WP_092460886.1 | -
Ydroxyphenylacetate transport in via proton symporter | H+ [extracellular space] + 4-Hydroxyphenylacetate [extracellular space] <-> H+ [cytosol] + 4-Hydroxyphenylacetate [cytosol] | several | - | - | -
Inositol transport in via proton symport | H+ [extracellular space] + Myo-Inositol [extracellular space] <-> H+ [cytosol] + Myo-Inositol [cytosol] | several | - | WP_092458475.1 | -
Potassium ABC transporter | ATP [cytosol] + H2O [cytosol] + Potassium [extracellular space] -> ADP [cytosol] + H+ [cytosol] + Potassium [cytosol] + Phosphate [cytosol] | several | 3.6.3.12 | WP_092460645.1 and WP_092460647.1 and WP_092460648.1 | -
Laminoribiose transport via ABC-transporter | ATP [cytosol] + H2O [cytosol] + Laminaribiose [extracellular space] -> ADP [cytosol] + H+ [cytosol] + Phosphate [cytosol] + Laminaribiose [cytosol] | several | - | - | -
MALTHPabc | ATP [cytosol] + H2O [cytosol] + Maltoheptaose [extracellular space] -> ADP [cytosol] + H+ [cytosol] + Maltoheptaose [cytosol] + Phosphate [cytosol] | several | - | - | -
Mannotetraose transport via ABC transporter | ATP [cytosol] + H2O [cytosol] + Mannotetraose [extracellular space] -> ADP [cytosol] + H+ [cytosol] + Phosphate [cytosol] + Mannotetraose [cytosol] | several | - | - | -
Magnesium transport in/out via permease (no H+) | Magnesium [extracellular space] -> Magnesium [cytosol] | several | - | WP_092460381.1 | -
Manganese transport in via proton symport | H+ [extracellular space] + Mn2+ [extracellular space] -> H+ [cytosol] + Mn2+ [cytosol] | several | - | WP_092460086.1 | -
Sodium proton antiporter (H:NA is 2) | Sodium [cytosol] + 2 H+ [extracellular space] -> 2 H+ [cytosol] + Sodium [extracellular space] | several | - | WP_092458878.1 | -
Nickel transport via ABC system | ATP [cytosol] + H2O [cytosol] + Nickel [extracellular space] -> ADP [cytosol] + H+ [cytosol] + Nickel [cytosol] + Phosphate [cytosol] | several | 3.6.3.24 | - | -
O-antigen unit (O5) translocase | H+ [periplasm] + Undecaprenyl diphosphate galactose-rhamnose-mannose-abequose-acetyl [cytosol] -> H+ [cytosol] + Undecaprenyl diphosphate galactose-rhamnose-mannose-abequose-acetyl [periplasm] | several | - | - | -
O-antigen unit (O5) translocase | Undecaprenyl diphosphate galactose-rhamnose-mannose-abequose-acetyl [periplasm] -> Undecaprenyl diphosphate galactose-rhamnose-mannose-abequose-acetyl [extracellular space] | several | - | - | -
Octadecanoate transport via proton symport | H+ [periplasm] + Octadecanoate (n-C18:0) [periplasm] -> H+ [cytosol] + Octadecanoate (n-C18:0) [cytosol] | several | - | - | -
Octadecenoate transport via proton symport | H+ [periplasm] + Octadecenoate (n-C18:1) [periplasm] -> H+ [cytosol] + Octadecenoate (n-C18:1) [cytosol] | several | - | - | -
Phosphate transport via ABC system | ATP [cytosol] + H2O [cytosol] + Phosphate [extracellular space] -> ADP [cytosol] + H+ [cytosol] + 2 Phosphate [cytosol] | several | 3.6.3.27 | WP_092459277.1 | -
Inorganic diphosphatase (sodium translocation) | H2O [cytosol] + Sodium [cytosol] + Diphosphate [cytosol] -> H+ [cytosol] + 2 Phosphate [cytosol] + Sodium [extracellular space] | several | - | WP_092456593.1 | -
Nicotinamide riboside transport into periplasm | N Ribosylnicotinamide C11H15N2O5 [extracellular space] -> N Ribosylnicotinamide C11H15N2O5 [periplasm] | several | - | - | -
Nicotinamide riboside transport | N Ribosylnicotinamide C11H15N2O5 [periplasm] -> N Ribosylnicotinamide C11H15N2O5 [cytosol] | several | - | - | -
Sulfur diffusion | Sulfur [extracellular space] <-> Sulfur [cytosol] | several | - | none (spontaneous) | -
Thymidine transport in via proton symport | H+ [extracellular space] + Thymidine [extracellular space] -> H+ [cytosol] + Thymidine [cytosol] | several | - | WP_092460070.1 | -
Xylotriose ABC transport | ATP [cytosol] + H2O [cytosol] + Xylotriose [extracellular space] -> ADP [cytosol] + H+ [cytosol] + Phosphate [cytosol] + Xylotriose [cytosol] | several | - | - | -
Oligo-xylan ABC transport | ATP [cytosol] + H2O [cytosol] + Xylan (4 backbone units, 1 glcur side chain) [extracellular space] -> ADP [cytosol] + H+ [cytosol] + Phosphate [cytosol] + Xylan (4 backbone units, 1 glcur side chain) [cytosol] | several | - | - | -
Xylobiose ABC transport | ATP [cytosol] + H2O [cytosol] + Xylobiose [extracellular space] -> ADP [cytosol] + H+ [cytosol] + Phosphate [cytosol] + Xylobiose [cytosol] | several | - | - | -
D-xylose transport in via proton symport | H+ [extracellular space] + D-Xylose [extracellular space] -> H+ [cytosol] + D-Xylose [cytosol] | several | - | WP_092458772.1 | -
Citrate transport in via Zn complex | Citrate [extracellular space] + H+ [extracellular space] + Zinc [extracellular space] -> Citrate [cytosol] + H+ [cytosol] + Zinc [cytosol] | several | - | - | -
Zinc transport out via antiport | Zinc [cytosol] + H+ [extracellular space] + Potassium [extracellular space] -> H+ [cytosol] + Potassium [cytosol] + Zinc [extracellular space] | several | - | WP_092458262.1 | -

Subsystem: Transport